Organism: Oryza alta
Source: MapMan bin assignment (PLAZA 5.0)

Component psRPL1 (2):
GWHGAZTO034602, GWHGAZTO083507

Component psRPL12 (3):
GWHGAZTO085158, GWHGAZTO004238, GWHGAZTO056566

Component psRPL13 (2):
GWHGAZTO057379, GWHGAZTO005056

Component psRPL15 (2):
GWHGAZTO001218, GWHGAZTO022824

Component psRPL17 (2):
GWHGAZTO027303, GWHGAZTO077185

Component psRPL18 (2):
GWHGAZTO027435, GWHGAZTO077317

Component psRPL19 (1):
GWHGAZTO071488

Component psRPL21 (1):
GWHGAZTO017547

Component psRPL24 (2):
GWHGAZTO073686, GWHGAZTO088918

Component psRPL27 (1):
GWHGAZTO059027

Component psRPL29 (2):
GWHGAZTO020848, GWHGAZTO072470

Component psRPL31 (2):
GWHGAZTO003993 GWHGAZTO056330

Component psRPL32 (1):
GWHGAZTO025491

Component psRPL34 (2):
GWHGAZTO005551, GWHGAZTO057887

Component psRPL3 (1):
GWHGAZTO068161

Component psRPL35 (2):
GWHGAZTO088594, GWHGAZTO039831

Component psPSRP5 (2):
GWHGAZTO040098, GWHGAZTO054471

Component psPSRP6 (2):
GWHGAZTO012363, GWHGAZTO064440

Component psRPL4 (2):
GWHGAZTO001673, GWHGAZTO023245

Component psRPL5 (2):
GWHGAZTO021885, GWHGAZTO000251

Component psRPL6 (3):
GWHGAZTO024075, GWHGAZTO074249, GWHGAZTO076610

Component psRPL9 (2):
GWHGAZTO021495, GWHGAZTO073110

Component psRPL10 or mtRPL10 (4):
GWHGAZTO001865, GWHGAZTO023440, GWHGAZTO032503, GWHGAZTO081553

Component psRPL11 (2):
GWHGAZTO000221 GWHGAZTO021857

MapMan bin: Protein biosynthesis > organelle machinery > plastidial ribosome > large ribosomal subunit proteome
Identifier: 17.7.2.1
Parent bin: Protein biosynthesis > organelle machinery > plastidial ribosome
Child terms with annotated genes: Protein biosynthesis > organelle machinery > plastidial ribosome > large ribosomal subunit proteome > component psRPL1 (2); Protein biosynthesis > organelle machinery > plastidial ribosome > large ribosomal subunit proteome > component psRPL12 (3); Protein biosynthesis > organelle machinery > plastidial ribosome > large ribosomal subunit proteome > component psRPL13 (2); Protein biosynthesis > organelle machinery > plastidial ribosome > large ribosomal subunit proteome > component psRPL15 (2); Protein biosynthesis > organelle machinery > plastidial ribosome > large ribosomal subunit proteome > component psRPL17 (2); Protein biosynthesis > organelle machinery > plastidial ribosome > large ribosomal subunit proteome > component psRPL18 (2); Protein biosynthesis > organelle machinery > plastidial ribosome > large ribosomal subunit proteome > component psRPL19 (1); Protein biosynthesis > organelle machinery > plastidial ribosome > large ribosomal subunit proteome > component psRPL21 (1); Protein biosynthesis > organelle machinery > plastidial ribosome > large ribosomal subunit proteome > component psRPL24 (2); Protein biosynthesis > organelle machinery > plastidial ribosome > large ribosomal subunit proteome > component psRPL27 (1); Protein biosynthesis > organelle machinery > plastidial ribosome > large ribosomal subunit proteome > component psRPL29 (2); Protein biosynthesis > organelle machinery > plastidial ribosome > large ribosomal subunit proteome > component psRPL31 (2); Protein biosynthesis > organelle machinery > plastidial ribosome > large ribosomal subunit proteome > component psRPL32 (1); Protein biosynthesis > organelle machinery > plastidial ribosome > large ribosomal subunit proteome > component psRPL34 (2); Protein biosynthesis > organelle machinery > plastidial ribosome > large ribosomal subunit proteome > component psRPL3 (1); Protein biosynthesis > organelle machinery > plastidial ribosome > large ribosomal subunit proteome > component psRPL35 (2); Protein biosynthesis > organelle machinery > plastidial ribosome > large ribosomal subunit proteome > component psPSRP5 (2); Protein biosynthesis > organelle machinery > plastidial ribosome > large ribosomal subunit proteome > component psPSRP6 (2); Protein biosynthesis > organelle machinery > plastidial ribosome > large ribosomal subunit proteome > component psRPL4 (2); Protein biosynthesis > organelle machinery > plastidial ribosome > large ribosomal subunit proteome > component psRPL5 (2); Protein biosynthesis > organelle machinery > plastidial ribosome > large ribosomal subunit proteome > component psRPL6 (3); Protein biosynthesis > organelle machinery > plastidial ribosome > large ribosomal subunit proteome > component psRPL9 (2); Protein biosynthesis > organelle machinery > plastidial ribosome > large ribosomal subunit proteome > component psRPL10 or mtRPL10 (4); Protein biosynthesis > organelle machinery > plastidial ribosome > large ribosomal subunit proteome > component psRPL11 (2)
